Glutathione metabolism - Phalaenopsis equestris
KEGG pathway peq00480
Organism: Phalaenopsis equestris (Eukaryotes > Plants > Monocots > Orchid family)
Projected from a reference pathway through KEGG orthologs, so not all of it need apply to this organism.
Class: Metabolism > Metabolism of other amino acids

## Glutathione biosynthesis, glutamate => glutathione (module M00118, complete in this genome)
(1) L-Glutamate => gamma-L-Glutamyl-L-cysteine. ATP + L-Glutamate + L-Cysteine <=> ADP + Orthophosphate + gamma-L-Glutamyl-L-cysteine (R00894, EC 6.3.2.2). Catalysed by glutamate---cysteine ligase: 110026083.
(2) gamma-L-Glutamyl-L-cysteine => Glutathione. ATP + gamma-L-Glutamyl-L-cysteine + Glycine <=> ADP + Orthophosphate + Glutathione (R00497, EC 6.3.2.3). Catalysed by glutathione synthase: 110037893.

## Further reactions
- gamma-L-Glutamyl-L-cysteine => L-Cysteine + 5-Oxoproline. gamma-L-Glutamyl-L-cysteine <=> 5-Oxoproline + L-Cysteine (R02743, EC 4.3.2.9). Catalysed by gamma-glutamylcyclotransferase, plant: 110023085, 110023425, 110024594, 110027757, 110039043.
- 5-Oxoproline => L-Glutamate. ATP + 5-Oxoproline + 2 H2O <=> ADP + Orthophosphate + L-Glutamate (R00251, EC 3.5.2.9). Catalysed by 5-oxoprolinase (ATP-hydrolysing): 110021443.
- NADPH + Glutathione disulfide => NADP+ + Glutathione. 2 Glutathione + NADP+ <=> Glutathione disulfide + NADPH + H+ (R00115, EC 1.8.1.7). Catalysed by glutathione reductase (NADPH): 110027635, 110028545.
- Glutathione => Glutathione disulfide. Hydrogen peroxide + 2 Glutathione <=> Glutathione disulfide + 2 H2O (R00274, EC 1.11.1.9). Catalysed by glutathione peroxidase: 110024861, 110027524, 110027619, 110029030, 110036796.
- Glutathione => Cys-Gly + L-Glutamate. Glutathione + H2O <=> Cys-Gly + L-Glutamate (R00494, EC 3.4.19.13). Catalysed by gamma-glutamyltranspeptidase / glutathione hydrolase / leukotriene-C4 hydrolase: 110018376, 110026700.
- Cys-Gly => Glycine + L-Cysteine. Cys-Gly + H2O <=> L-Cysteine + Glycine (R00899, EC 3.4.11.1, 3.4.11.2). Catalysed by leucyl aminopeptidase: 110019366, 110029172; aminopeptidase N: 110025092.
- Glutathione <=> Glutathione disulfide. Dehydroascorbate + 2 Glutathione <=> Glutathione disulfide + Ascorbate (R01108, EC 1.8.5.1). Catalysed by glutathione dehydrogenase/transferase: 110024161, 110027478.
- Glutathione + L-Amino acid => (5-L-Glutamyl)-L-amino acid + Cys-Gly. Glutathione + L-Amino acid <=> Cys-Gly + (5-L-Glutamyl)-L-amino acid (R01262, EC 2.3.2.2). Catalysed by gamma-glutamyltranspeptidase / glutathione hydrolase / leukotriene-C4 hydrolase: 110018376, 110026700.
- (5-L-Glutamyl)-L-amino acid <=> 5-Oxoproline + L-Amino acid (R03749, EC 4.3.2.9). Catalysed by gamma-glutamylcyclotransferase, plant: 110023085, 110023425, 110024594, 110027757, 110039043.
- RX + Glutathione => R-S-Glutathione. RX + Glutathione <=> Halide + R-S-Glutathione (R03522, EC 2.5.1.18). Catalysed by glutathione S-transferase: 110020112, 110020435, 110023009, 110023024, 110023025, 110023026, 110023027, 110023157, 110023848, 110025377, 110025820, 110026430, 110028345, 110028872, 110028882, 110034401, 110034648, 110035233, 110035825, 110037069, 110037406, 110038862, 110039163, 110039167, 110039169, 110039277; glutathione dehydrogenase/transferase: 110024161, 110027478.
- R-S-Glutathione => R-S-Cysteinylglycine + L-Glutamate. R-S-Glutathione + H2O <=> R-S-Cysteinylglycine + L-Glutamate (R03916, EC 2.3.2.2). Catalysed by gamma-glutamyltranspeptidase / glutathione hydrolase / leukotriene-C4 hydrolase: 110018376, 110026700.
- R-S-Cysteinylglycine => S-Substituted L-cysteine + Glycine. R-S-Cysteinylglycine + H2O <=> S-Substituted L-cysteine + Glycine (R04951, EC 3.4.11.1, 3.4.11.2). Catalysed by leucyl aminopeptidase: 110019366, 110029172; aminopeptidase N: 110025092.
- Tryparedoxin => Tryparedoxin disulfide. 2'-Deoxyribonucleoside diphosphate + Tryparedoxin disulfide + H2O <=> Ribonucleoside diphosphate + Tryparedoxin (R08363, EC 1.17.4.1). Catalysed by ribonucleoside-diphosphate reductase subunit M1: 110026919, 110027962; ribonucleoside-diphosphate reductase subunit M2: 110018822, 110025170.
- Trypanothione => Trypanothione disulfide. 2'-Deoxyribonucleoside diphosphate + Trypanothione disulfide + H2O <=> Ribonucleoside diphosphate + Trypanothione (R08364, EC 1.17.4.1). Catalysed by ribonucleoside-diphosphate reductase subunit M1: 110026919, 110027962; ribonucleoside-diphosphate reductase subunit M2: 110018822, 110025170.
- NADP+ => NADPH. Isocitrate + NADP+ <=> 2-Oxoglutarate + CO2 + NADPH + H+ (R00267, EC 1.1.1.42). Catalysed by isocitrate dehydrogenase: 110018170, 110020843.
- NADP+ => NADPH. beta-D-Glucose 6-phosphate + NADP+ <=> D-Glucono-1,5-lactone 6-phosphate + NADPH + H+ (R02736, EC 1.1.1.363, 1.1.1.49). Catalysed by glucose-6-phosphate 1-dehydrogenase: 110018775, 110019543, 110022592.
- Ascorbate => Dehydroascorbate. Ascorbate + Hydrogen peroxide <=> Dehydroascorbate + 2 H2O (R00644, EC 1.11.1.11). Catalysed by L-ascorbate peroxidase: 110019994, 110022020, 110024096, 110031920, 110034160, 110035128.
- Putrescine => Spermidine. S-Adenosylmethioninamine + Putrescine <=> 5'-Methylthioadenosine + Spermidine (R01920, EC 2.5.1.16). Catalysed by spermidine synthase: 110024965, 110038767.
- Cadaverine => Aminopropylcadaverine. S-Adenosylmethioninamine + Cadaverine <=> 5'-Methylthioadenosine + Aminopropylcadaverine (R08359, EC 2.5.1.16). Catalysed by spermidine synthase: 110024965, 110038767.

## Modules complete in this genome
- Glutathione biosynthesis, glutamate => glutathione (M00118)
